Organism: Cognatiyoonia sediminum. Proteins placed by automatic annotation (unreviewed entries).

Sub-pathway: sirohydrochlorin from precorrin-2
Step 1 of 1: precorrin-2 dehydrogenase (EC 1.3.1.76). Genes: SAMN05444003_0240 (A0A1M5LDS9), SAMN05444003_0310 (A0A1M5LIR4)
  precorrin-2 + NAD(+) = sirohydrochlorin + NADH + 2 H(+) [RHEA:15613]

Not placed at a step:
Other members. Genes: SAMN05444003_0426 (A0A1M5LQD6)

Pathway: siroheme biosynthesis (porphyrin-containing compound metabolism) in Cognatiyoonia sediminum.
